One subsystem of EMBL GEMs Janthinobacterium agaricidamnosum NBRC 102515 DSM 9628, a genome-scale metabolic model of Janthinobacterium agaricidamnosum NBRC 102515 DSM 9628: 5 reactions and 4 genes.
The model file names no subsystems; reactions are grouped by the subsystem or pathway that their identifiers have in BiGG, VMH, KEGG or MetaCyc, so a group may be only a fragment of its pathway.

1. Catechol 2 3 dioxygenase, EC 1.13.11.2
   O2 + Catechol -> 2-Hydroxymuconate semialdehyde  (cytosol)

2. 2 Hydroxymuconate semialdehyde, EC 1.2.1.85
   H2O + Nicotinamide adenine dinucleotide + 2-Hydroxymuconate semialdehyde -> 3 H+ + Nicotinamide adenine dinucleotide - reduced + 2-Hydroxymuconate  (cytosol)
   Genes: WP_038487827.1

3. 4 oxalocrotonate tautomerase, EC 5.3.2.6
   2-Hydroxymuconate <-> 4-oxalocrotonate  (cytosol)
   Genes: WP_038487818.1

4. 4 oxalocrotonate decarboxylase
   H+ + 4-oxalocrotonate -> CO2 + 2-Oxopent-4-enoate  (cytosol)
   Genes: WP_038493372.1

5. 2 hydroxymuconic semi aldehyde, EC 3.7.1.9
   H2O + 2-Hydroxymuconate semialdehyde -> Formate + 2 H+ + 2-Oxopent-4-enoate  (cytosol)
   Genes: WP_081905368.1

Subsystem: Aromatic Compounds Degradation, Toluene Pathway